Organism: Hordeum vulgare
Source: MapMan bin assignment (PLAZA 5.0)

Genes assigned to this bin (1):
- Horvu_MOREX_4H01G397100

MapMan bin: Protein modification > cysteine disulfide formation > mitochondrion > sulfhydryl oxidase (ERV1)
Identifier: 18.12.3.1
Parent bin: Protein modification > cysteine disulfide formation > mitochondrion
